L-threonine biosynthesis in Amycolatopsis decaplanina DSM 44594

Class: Amino-acid biosynthesis. Proteins placed by automatic annotation (unreviewed entries).

Sub-pathway: L-threonine from L-aspartate
Step 1 of 5: aspartate kinase (EC 2.7.2.4). Genes: H074_36602 (M2XQ85), H074_24320 (M2Y2U4)
  L-aspartate + ATP = 4-phospho-L-aspartate + ADP [RHEA:23776]
Step 2 of 5: aspartate-semialdehyde dehydrogenase (EC 1.2.1.11). Genes: asd (H074_36597, M2YSQ6)
  L-aspartate 4-semialdehyde + phosphate + NADP(+) = 4-phospho-L-aspartate + NADPH + H(+) [RHEA:24284]
Step 3 of 5: homoserine dehydrogenase (EC 1.1.1.3). Genes: H074_02027 (M2YRX6)
  L-homoserine + NAD(+) = L-aspartate 4-semialdehyde + NADH + H(+) [RHEA:15757]
  L-homoserine + NADP(+) = L-aspartate 4-semialdehyde + NADPH + H(+) [RHEA:15761]
Step 4 of 5: homoserine kinase (EC 2.7.1.39). Genes: thrB (H074_02017, M2ZVC2)
  L-homoserine + ATP = O-phospho-L-homoserine + ADP + H(+) [RHEA:13985]
Step 5 of 5: threonine synthase (EC 4.2.3.1). Genes: H074_02022 (M2ZWE9)
  O-phospho-L-homoserine + H2O = L-threonine + phosphate [RHEA:10840]
